A KEGG organism pathway
Organism: Vibrio aquimaris (Prokaryotes > Bacteria > other Gammaproteobacteria > Vibrio)
Derived from the reference map by orthology, which does not show that the pathway is active here.
Only part of this genome's gene assignments is listed here.

## Reaction sequence 1
(1) L-Glutamate => L-Glutamyl 5-phosphate. ATP + L-Glutamate <=> ADP + L-Glutamyl 5-phosphate (R00239, EC 2.7.2.11). Catalysed by glutamate 5-kinase: proB (FIV01_11310).
(2) L-Glutamyl 5-phosphate => L-Glutamate 5-semialdehyde. L-Glutamate 5-semialdehyde + Orthophosphate + NADP+ <=> L-Glutamyl 5-phosphate + NADPH + H+ (R03313, EC 1.2.1.41). Catalysed by glutamate-5-semialdehyde dehydrogenase: proA (FIV01_11305).
(3) L-Glutamate 5-semialdehyde <=> (S)-1-Pyrroline-5-carboxylate. L-Glutamate 5-semialdehyde <=> (S)-1-Pyrroline-5-carboxylate + H2O (R03314). Non-enzymatic.
(4) (S)-1-Pyrroline-5-carboxylate <=> L-Proline. L-Proline + NADP+ <=> (S)-1-Pyrroline-5-carboxylate + NADPH + H+ (R01251, EC 1.5.1.2). Catalysed by pyrroline-5-carboxylate reductase: proC (FIV01_01950).

## Reaction sequence 2
(1) L-Proline => (S)-1-Pyrroline-5-carboxylate. L-Proline + Quinone <=> (S)-1-Pyrroline-5-carboxylate + Hydroquinone (R01253, EC 1.5.5.2). Catalysed by RHH-type transcriptional regulator, proline utilization regulon repressor / proline dehydrogenase / delta 1-pyrroline-5-carboxylate dehydrogenase: putA (FIV01_18025).
(2) (S)-1-Pyrroline-5-carboxylate <=> L-Glutamate 5-semialdehyde. L-Glutamate 5-semialdehyde <=> (S)-1-Pyrroline-5-carboxylate + H2O (R03314). Non-enzymatic.
(3) L-Glutamate 5-semialdehyde => L-Glutamate. L-Glutamate 5-semialdehyde + NADP+ + H2O <=> L-Glutamate + NADPH + H+ (R13148, EC 1.2.1.88). Catalysed by RHH-type transcriptional regulator, proline utilization regulon repressor / proline dehydrogenase / delta 1-pyrroline-5-carboxylate dehydrogenase: putA.

## Reaction sequence 3 (genes listed for only part of it)
(1) L-Arginine => N2-Succinyl-L-arginine. Succinyl-CoA + L-Arginine <=> CoA + N2-Succinyl-L-arginine (R00832, EC 2.3.1.109). Catalysed by arginine N-succinyltransferase: astA (FIV01_13470).
(2) N2-Succinyl-L-arginine => N2-Succinyl-L-ornithine. Reaction R04189.
(3) N2-Succinyl-L-ornithine => N-Succinyl-L-glutamate 5-semialdehyde. Reaction R04217.
(4) N-Succinyl-L-glutamate 5-semialdehyde => N-Succinyl-L-glutamate. N-Succinyl-L-glutamate 5-semialdehyde + NAD+ + H2O <=> N-Succinyl-L-glutamate + NADH + H+ (R05049, EC 1.2.1.71). Catalysed by succinylglutamic semialdehyde dehydrogenase: astD (FIV01_13465).
(5) N-Succinyl-L-glutamate => L-Glutamate. N-Succinyl-L-glutamate + H2O <=> L-Glutamate + Succinate (R00411, EC 3.5.1.96). Catalysed by succinylglutamate desuccinylase: astE (FIV01_06715).

## Further reactions
  N-Acetylputrescine => N4-Acetylaminobutanal. N-Acetylputrescine + H2O + Oxygen <=> N4-Acetylaminobutanal + Ammonia + Hydrogen peroxide (R04025, EC 1.4.3.4). Catalysed by monoamine oxidase: pao (FIV01_02180).
  (S)-1-Pyrroline-5-carboxylate <=> L-Proline. L-Proline + NAD+ <=> (S)-1-Pyrroline-5-carboxylate + NADH + H+ (R01248, EC 1.5.1.2). Catalysed by pyrroline-5-carboxylate reductase: proC.
  L-Aspartate 4-semialdehyde + Putrescine => Carboxyspermidine. Putrescine + L-Aspartate 4-semialdehyde + NADPH + H+ <=> Carboxyspermidine + H2O + NADP+ (R09079, EC 1.5.1.43). Catalysed by carboxynorspermidine synthase: FIV01_08110.
  Carboxyspermidine => Spermidine. Carboxyspermidine <=> Spermidine + CO2 (R09081, EC 4.1.1.96). Catalysed by carboxynorspermidine decarboxylase: nspC (FIV01_08105).
  L-Glutamate 5-semialdehyde => L-Glutamate. L-Glutamate 5-semialdehyde + NAD+ + H2O <=> L-Glutamate + NADH + H+ (R00245, EC 1.2.1.88). Catalysed by RHH-type transcriptional regulator, proline utilization regulon repressor / proline dehydrogenase / delta 1-pyrroline-5-carboxylate dehydrogenase: putA.
  (S)-1-Pyrroline-5-carboxylate => L-Glutamate. (S)-1-Pyrroline-5-carboxylate + NAD+ + 2 H2O <=> L-Glutamate + NADH + H+ (R00707, EC 1.2.1.88). Catalysed by RHH-type transcriptional regulator, proline utilization regulon repressor / proline dehydrogenase / delta 1-pyrroline-5-carboxylate dehydrogenase: putA.
  L-1-Pyrroline-3-hydroxy-5-carboxylate => Hydroxyproline. Hydroxyproline + NAD+ <=> L-1-Pyrroline-3-hydroxy-5-carboxylate + NADH + H+ (R03291, EC 1.5.1.2). Catalysed by pyrroline-5-carboxylate reductase: proC.
  L-1-Pyrroline-3-hydroxy-5-carboxylate => Hydroxyproline. Hydroxyproline + NADP+ <=> L-1-Pyrroline-3-hydroxy-5-carboxylate + NADPH + H+ (R03293, EC 1.5.1.2). Catalysed by pyrroline-5-carboxylate reductase: proC.
  L-4-Hydroxyglutamate semialdehyde => L-erythro-4-Hydroxyglutamate. L-erythro-4-Hydroxyglutamate + NADH + H+ <=> L-4-Hydroxyglutamate semialdehyde + NAD+ + H2O (R05051, EC 1.2.1.88). Catalysed by RHH-type transcriptional regulator, proline utilization regulon repressor / proline dehydrogenase / delta 1-pyrroline-5-carboxylate dehydrogenase: putA.
  L-erythro-4-Hydroxyglutamate => (4R)-4-Hydroxy-2-oxoglutarate. L-erythro-4-Hydroxyglutamate + 2-Oxoglutarate <=> (4R)-4-Hydroxy-2-oxoglutarate + L-Glutamate (R05052, EC 2.6.1.1). Catalysed by aspartate aminotransferase: tyrB (FIV01_16365).
  L-1-Pyrroline-3-hydroxy-5-carboxylate => L-erythro-4-Hydroxyglutamate. L-1-Pyrroline-3-hydroxy-5-carboxylate + NAD+ + 2 H2O <=> L-erythro-4-Hydroxyglutamate + NADH + H+ (R04444, EC 1.2.1.88). Catalysed by RHH-type transcriptional regulator, proline utilization regulon repressor / proline dehydrogenase / delta 1-pyrroline-5-carboxylate dehydrogenase: putA.
  L-1-Pyrroline-3-hydroxy-5-carboxylate => L-erythro-4-Hydroxyglutamate. L-1-Pyrroline-3-hydroxy-5-carboxylate + NADP+ + 2 H2O <=> L-erythro-4-Hydroxyglutamate + NADPH + H+ (R04445, EC 1.2.1.88). Catalysed by RHH-type transcriptional regulator, proline utilization regulon repressor / proline dehydrogenase / delta 1-pyrroline-5-carboxylate dehydrogenase: putA.
  1,3-Diaminopropane + L-Aspartate 4-semialdehyde => Carboxynorspermidine. 1,3-Diaminopropane + L-Aspartate 4-semialdehyde + NADPH + H+ <=> Carboxynorspermidine + H2O + NADP+ (R09080, EC 1.5.1.43). Catalysed by carboxynorspermidine synthase: FIV01_08110.
  Carboxynorspermidine => Norspermidine. Carboxynorspermidine <=> Norspermidine + CO2 (R09082, EC 4.1.1.96). Catalysed by carboxynorspermidine decarboxylase: nspC.

Name of this pathway: Arginine and proline metabolism - Vibrio aquimaris
KEGG pathway vaq00330
Class: Metabolism > Amino acid metabolism

## Modules complete in this genome
  Proline biosynthesis, glutamate => proline (M00015)
  Proline degradation, proline => glutamate (M00970)
